NAD(+) biosynthesis in Halopolyspora algeriensis

Class: Cofactor biosynthesis. Proteins placed by automatic annotation (unreviewed entries).

Sub-pathway: iminoaspartate from L-aspartate (oxidase route)
Step 1 of 1: L-aspartate oxidase (EC 1.4.3.16). Genes: DFQ14_107136 (A0A368VS03)
  L-aspartate + O2 = iminosuccinate + H2O2 [RHEA:25876]

Sub-pathway: nicotinate D-ribonucleotide from nicotinate
Step 1 of 1: nicotinate phosphoribosyltransferase (EC 6.3.4.21). Genes: DFQ14_108159 (A0A368VMG3)
  5-phospho-alpha-D-ribose 1-diphosphate + nicotinate + ATP + H2O = nicotinate beta-D-ribonucleotide + ADP + phosphate + diphosphate [RHEA:36163]

Sub-pathway: quinolinate from L-kynurenine
Step 2 of 3: kynureninase (EC 3.7.1.3). Genes: kynU (DFQ14_106199, A0A368VPQ7)
  3-hydroxy-L-kynurenine + H2O = 3-hydroxyanthranilate + L-alanine + H(+) [RHEA:25143]
  L-kynurenine + H2O = anthranilate + L-alanine + H(+) [RHEA:16813]

Sub-pathway: nicotinate D-ribonucleotide from quinolinate
Step 1 of 1: nicotinate-nucleotide diphosphorylase (carboxylating) (EC 2.4.2.19). Genes: DFQ14_107135 (A0A368VTD4)
  nicotinate beta-D-ribonucleotide + CO2 + diphosphate = quinolinate + 5-phospho-alpha-D-ribose 1-diphosphate + 2 H(+) [RHEA:12733]

Sub-pathway: deamido-NAD(+) from nicotinate D-ribonucleotide
Step 1 of 1: nicotinate-nucleotide adenylyltransferase (EC 2.7.7.18). Genes: nadD (DFQ14_1038, A0A368VXU1)
  nicotinate beta-D-ribonucleotide + ATP + H(+) = deamido-NAD(+) + diphosphate [RHEA:22860]

Sub-pathway: NAD(+) from deamido-NAD(+) (L-Gln route)
Step 1 of 1: NAD(+) synthase (glutamine-hydrolyzing) (EC 6.3.5.1). Genes: nadE (DFQ14_1104, A0A368VHH6)
  deamido-NAD(+) + L-glutamine + ATP + H2O = L-glutamate + AMP + diphosphate + NAD(+) + H(+) [RHEA:24384]

Not placed at a step:
Other members. Genes: DFQ14_107137 (A0A368VNZ9)
